# Fatty Acid Elongation (Saturated) (SMP0390284, PW399434)

Organism: Veillonella atypica ACS-049-V-Sch6
Category: Metabolite Pathway / Metabolic
Propagated by homology from SMP0000819

## Description
The fatty acid elongation pathway shows an elongation cycle of an acyl-ACP chain by adding two carbons. Acetoacetyl-acp is produced from interaction of 3-oxoacyl-acp synthase 3 with malonyl-acp and Acetyl-CoA, and then Acetoacetyl-acp produce a 3-oxoacyl acp spontaneously. 3-oxoacyl acp will undergo the cycles of the elongation. The first step is converting the oxoacyl acp into a (3R) 3-hydroxyacyl(acp) through a 3-oxoacyl[acp] reductase.This second step converts the hydroxyacyl into a trans 2 enoyl acp through a protein complex conformed of a hydroxomyristoyl dehydratase and a hydroxydecanoyl dehydratase. The third step can be reached through two different reactions with a enoyl-acp reductase, involving NADPH or NADH. This leads to the production of a 2,3,4-saturated fatty acyl acp. For the final step the 2,3,4 fatty acyl acp is turned into a oxoacyl acp through a 3-oxoacyl acp synthase protein complex. The products of multiple of the elongation cycle are phospholipids, lipoproteins (saturated fatty acids), lauric and other fatty acid-containing compounds.

## Genes in the diagram
mmdA, fabG, fabZ, fabF

## Compounds and other labels in the diagram
NAD; NADH; NADP; NADPH